Pathway: Biotin metabolism - Egibacter rhizosphaerae
KEGG pathway erz00780
Organism: Egibacter rhizosphaerae (Prokaryotes > Bacteria > Actinomycetota > Egibacter)
Genes are placed on KEGG's reference pathway by orthology. The organism may not use every step.
Class: Metabolism > Metabolism of cofactors and vitamins

[Reactions]
- 3-Ketoglutaryl-[acp] methyl ester => 3-Hydroxyglutaryl-[acp] methyl ester. 3-Ketoglutaryl-[acp] methyl ester + NADPH + H+ <=> 3-Hydroxyglutaryl-[acp] methyl ester + NADP+ (R10116, EC 1.1.1.100). Catalysed by 3-oxoacyl-[acyl-carrier protein] reductase: ER308_15265, ER308_13110, ER308_10405, ER308_13530, ER308_13675, ER308_20170, ER308_18280.
- 3-Ketopimeloyl-[acp] methyl ester => 3-Hydroxypimeloyl-[acp] methyl ester. 3-Ketopimeloyl-[acp] methyl ester + NADPH + H+ <=> 3-Hydroxypimeloyl-[acp] methyl ester + NADP+ (R10120, EC 1.1.1.100). Catalysed by 3-oxoacyl-[acyl-carrier protein] reductase: ER308_15265, ER308_13110, ER308_10405, ER308_13530, ER308_13675, ER308_20170, ER308_18280.
- Biotin => Biotinyl-5'-AMP. ATP + Biotin <=> Diphosphate + Biotinyl-5'-AMP (R01074, EC 6.3.4.15). Catalysed by BirA family transcriptional regulator, biotin operon repressor / biotin---[acetyl-CoA-carboxylase] ligase: ER308_14555.
- Biotinyl-5'-AMP => Holo-[carboxylase]. Biotinyl-5'-AMP + Apo-[carboxylase] <=> AMP + Holo-[carboxylase] (R05145, EC 6.3.4.15). Catalysed by BirA family transcriptional regulator, biotin operon repressor / biotin---[acetyl-CoA-carboxylase] ligase: ER308_14555.
